MapMan bin: Cell division > plastid division > spatial regulation
Species: Spirodela polyrhiza
Database: MapMan bin assignment (MapMan store resource 545)
Identifier: 13.5.2
Parent bin: Cell division > plastid division
Child terms with annotated genes: Cell division > plastid division > spatial regulation > assembly factor (MinD) (1); Cell division > plastid division > spatial regulation > MinD-interacting factor (MCD1) (1); Cell division > plastid division > spatial regulation > assembly factor (MinE) (2); Cell division > plastid division > spatial regulation > assembly factor (ARC3) (1); Cell division > plastid division > spatial regulation > assembly regulator (PARC6) (1)

Cell division > plastid division > spatial regulation > assembly factor (MinD) (1):
spipo11g0017000

Cell division > plastid division > spatial regulation > MinD-interacting factor (MCD1) (1):
spipo16g0026100

Cell division > plastid division > spatial regulation > assembly factor (MinE) (2):
- spipo24g0009300
- spipo2g0092800

Cell division > plastid division > spatial regulation > assembly factor (ARC3) (1):
spipo16g0027100

Cell division > plastid division > spatial regulation > assembly regulator (PARC6) (1):
spipo1g0044900
